Biotin biosynthesis in Truepera radiovictrix DSM 17093

Genome GCF_000092425.1 (Deinococcota); 4 of 8 orthologous groups present.

- UbiE, Ubiquinone/menaquinone biosynthesis C-methylase UbiE/MenG (COG2226): TRAD_RS01580 (WP_013176828.1, 256 aa), TRAD_RS02545 (WP_013177021.1, 257 aa), TRAD_RS03915 (WP_013177293.1, 202 aa), TRAD_RS03980 (WP_013177305.1, 186 aa), TRAD_RS06005 (WP_013177700.1, 270 aa), TRAD_RS08510 (WP_013178202.1, 269 aa), TRAD_RS09300 (WP_049773069.1, 237 aa), TRAD_RS14525 (WP_013179377.1, 249 aa), TRAD_RS15445 (WP_013179162.1, 260 aa)
- CypX, Cytochrome P450 (COG2124; EC 1.14.14.46): TRAD_RS00480 (WP_013176614.1, 403 aa), TRAD_RS03170 (WP_013177141.1, 441 aa), TRAD_RS10620 (WP_013178614.1, 408 aa), TRAD_RS12620 (WP_013179001.1, 398 aa), TRAD_RS14520 (WP_013179376.1, 436 aa)
- BioF, 7-keto-8-aminopelargonate synthetase (COG0156; EC 2.3.1.47): TRAD_RS07705 (WP_013178043.1, 441 aa)
- BirA2, Biotin-protein ligase (COG0340; EC 6.3.4.15): TRAD_RS15205 (WP_013178032.1, 232 aa)
Not found in this genome: BioW (COG1424), BioA (COG0161), BioD (COG0132), BioB (COG0502)
